Pathway: Pentose and glucuronate interconversions - Intestinibacter bartlettii
KEGG pathway ibr00040
Organism: Intestinibacter bartlettii (Prokaryotes > Bacteria > Clostridia > Intestinibacter)
Projected from a reference pathway through KEGG orthologs, so not all of it need apply to this organism.
Only part of this genome's gene assignments is listed here.
Class: Metabolism > Carbohydrate metabolism

## Reactions
D-Glucose 1-phosphate => UDP-glucose. UTP + D-Glucose 1-phosphate <=> Diphosphate + UDP-glucose (R00289, EC 2.7.7.9). Catalysed by UTP--glucose-1-phosphate uridylyltransferase: galU (NQ514_00155).
D-Glucuronate <=> D-Fructuronate (R01482, EC 5.3.1.12). Catalysed by glucuronate isomerase: uxaC (NQ514_03565).
D-Mannonate <=> 2-Dehydro-3-deoxy-D-gluconate. D-Mannonate <=> 2-Dehydro-3-deoxy-D-gluconate + H2O (R05606, EC 4.2.1.8). Catalysed by mannonate dehydratase: uxuA (NQ514_03545).
D-Galacturonate <=> D-Tagaturonate (R01983, EC 5.3.1.12). Catalysed by glucuronate isomerase: uxaC.
D-Ribulose 5-phosphate <=> D-Xylulose 5-phosphate (R01529, EC 5.1.3.1). Catalysed by ribulose-phosphate 3-epimerase: rpe (NQ514_06095).
